Amino acid metabolism > degradation > branched-chain amino acid > 3-hydroxyisobutyryl-CoA hydrolase (CHY)
Solanum lycopersicum, MapMan bin assignment (PLAZA 5.0)

Identifier: 4.2.7.4
Parent bin: Amino acid metabolism > degradation > branched-chain amino acid

Genes assigned to this bin (5):
- LOC101248347 (small ribosomal subunit protein mS47)
- LOC101252928 (3-hydroxyisobutyryl-CoA hydrolase 1-like)
- LOC101255335 (3-hydroxyisobutyryl-CoA hydrolase 1-like)
- Solyc01g080930.4
- Solyc01g090693.1
